# Purine metabolism - Auxenochlorella protothecoides
KEGG pathway apro00230
Organism: Auxenochlorella protothecoides (Eukaryotes > Plants > Green algae > Trebouxiophyceae)
Genes are placed on KEGG's reference pathway by orthology. The organism may not use every step.
Class: Metabolism > Nucleotide metabolism

## Guanine ribonucleotide biosynthesis, IMP => GDP,GTP (module M00050, complete in this genome)
1. IMP => Xanthosine 5'-phosphate. IMP + NAD+ + H2O <=> Xanthosine 5'-phosphate + NADH + H+ (R01130, EC 1.1.1.205). Catalysed by IMP dehydrogenase: F751_3279.
2. Xanthosine 5'-phosphate => GMP. ATP + Xanthosine 5'-phosphate + Ammonia <=> AMP + Diphosphate + GMP (R01230, EC 6.3.5.2). Catalysed by GMP synthase (glutamine-hydrolysing): F751_0397. Alternatively: ATP + Xanthosine 5'-phosphate + L-Glutamine + H2O <=> AMP + Diphosphate + GMP + L-Glutamate (R01231, EC 6.3.5.2). Catalysed by GMP synthase (glutamine-hydrolysing): F751_0397.
3. GMP <=> GDP. ATP + GMP <=> ADP + GDP (R00332, EC 2.7.4.8). Catalysed by guanylate kinase: F751_3394.
4. GDP <=> GTP. ATP + GDP <=> ADP + GTP (R00330, EC 2.7.4.6). Catalysed by nucleoside-diphosphate kinase: F751_1060, F751_3486.

## Deoxyribonucleotide biosynthesis, ADP/GDP/CDP/UDP => dATP/dGTP/dCTP/dUTP (module M00053, complete in this genome)
1. ADP => dADP. dADP + Thioredoxin disulfide + H2O <=> Thioredoxin + ADP (R02017, EC 1.17.4.1). Catalysed by ribonucleoside-diphosphate reductase subunit M1: F751_4412; ribonucleoside-diphosphate reductase subunit M2: F751_3124, F751_6113.
2. dADP <=> dATP. ATP + dADP <=> ADP + dATP (R01137, EC 2.7.4.6). Catalysed by nucleoside-diphosphate kinase: F751_1060, F751_3486.
3. New starting compound: GDP => dGDP. dGDP + Thioredoxin disulfide + H2O <=> GDP + Thioredoxin (R02019, EC 1.17.4.1). Catalysed by ribonucleoside-diphosphate reductase subunit M1: F751_4412; ribonucleoside-diphosphate reductase subunit M2: F751_3124, F751_6113.
4. dGDP <=> dGTP. ATP + dGDP <=> ADP + dGTP (R01857, EC 2.7.4.6). Catalysed by nucleoside-diphosphate kinase: F751_1060, F751_3486.
5. New starting compound: CDP => dCDP. dCDP + Thioredoxin disulfide + H2O <=> Thioredoxin + CDP (R02024, EC 1.17.4.1). Catalysed by ribonucleoside-diphosphate reductase subunit M1: F751_4412; ribonucleoside-diphosphate reductase subunit M2: F751_3124, F751_6113.
6. dCDP => dCTP. ATP + dCDP <=> ADP + dCTP (R02326, EC 2.7.4.6). Catalysed by nucleoside-diphosphate kinase: F751_1060, F751_3486.
7. New starting compound: UDP => dUDP. dUDP + Thioredoxin disulfide + H2O <=> Thioredoxin + UDP (R02018, EC 1.17.4.1). Catalysed by ribonucleoside-diphosphate reductase subunit M1: F751_4412; ribonucleoside-diphosphate reductase subunit M2: F751_3124, F751_6113.
8. dUDP => dUTP. ATP + dUDP <=> ADP + dUTP (R02331, EC 2.7.4.6). Catalysed by nucleoside-diphosphate kinase: F751_1060, F751_3486.

## De novo purine biosynthesis, PRPP + glutamine => IMP (module M00048, partly present)
1. 5-Phospho-alpha-D-ribose 1-diphosphate + L-Glutamine => 5-Phosphoribosylamine. Reaction R01072. No gene is listed for this step.
2. 5-Phosphoribosylamine => 5'-Phosphoribosylglycinamide. ATP + 5-Phosphoribosylamine + Glycine <=> ADP + Orthophosphate + 5'-Phosphoribosylglycinamide (R04144, EC 6.3.4.13). Catalysed by phosphoribosylamine---glycine ligase: F751_4453.
3. 5'-Phosphoribosylglycinamide => 5'-Phosphoribosyl-N-formylglycinamide. 10-Formyltetrahydrofolate + 5'-Phosphoribosylglycinamide <=> Tetrahydrofolate + 5'-Phosphoribosyl-N-formylglycinamide (R04325, EC 2.1.2.2). Catalysed by phosphoribosylglycinamide formyltransferase: F751_6733.
4. 5'-Phosphoribosyl-N-formylglycinamide => 2-(Formamido)-N1-(5'-phosphoribosyl)acetamidine. ATP + 5'-Phosphoribosyl-N-formylglycinamide + L-Glutamine + H2O <=> ADP + Orthophosphate + 2-(Formamido)-N1-(5'-phosphoribosyl)acetamidine + L-Glutamate (R04463, EC 6.3.5.3). Catalysed by phosphoribosylformylglycinamidine synthase: F751_2988.
5. 2-(Formamido)-N1-(5'-phosphoribosyl)acetamidine => Aminoimidazole ribotide. ATP + 2-(Formamido)-N1-(5'-phosphoribosyl)acetamidine <=> ADP + Orthophosphate + Aminoimidazole ribotide (R04208, EC 6.3.3.1). Catalysed by phosphoribosylformylglycinamidine cyclo-ligase: F751_5892.
6. Aminoimidazole ribotide => 5-Carboxyamino-1-(5-phospho-D-ribosyl)imidazole. Reaction R07404. No gene is listed for this step.
7. 5-Carboxyamino-1-(5-phospho-D-ribosyl)imidazole <=> 1-(5-Phospho-D-ribosyl)-5-amino-4-imidazolecarboxylate. Reaction R07405. No gene is listed for this step.
  Alternative to steps 6-7: Aminoimidazole ribotide <=> 1-(5-Phospho-D-ribosyl)-5-amino-4-imidazolecarboxylate. 1-(5-Phospho-D-ribosyl)-5-amino-4-imidazolecarboxylate <=> Aminoimidazole ribotide + CO2 (R04209, EC 4.1.1.21). Catalysed by phosphoribosylaminoimidazole carboxylase: F751_2359.
8. 1-(5-Phospho-D-ribosyl)-5-amino-4-imidazolecarboxylate <=> 1-(5'-Phosphoribosyl)-5-amino-4-(N-succinocarboxamide)-imidazole. ATP + 1-(5-Phospho-D-ribosyl)-5-amino-4-imidazolecarboxylate + L-Aspartate <=> ADP + Orthophosphate + 1-(5'-Phosphoribosyl)-5-amino-4-(N-succinocarboxamide)-imidazole (R04591, EC 6.3.2.6). Catalysed by phosphoribosylaminoimidazole-succinocarboxamide synthase: F751_6437.
9. 1-(5'-Phosphoribosyl)-5-amino-4-(N-succinocarboxamide)-imidazole <=> 1-(5'-Phosphoribosyl)-5-amino-4-imidazolecarboxamide. Reaction R04559. No gene is listed for this step.
10. 1-(5'-Phosphoribosyl)-5-amino-4-imidazolecarboxamide => 1-(5'-Phosphoribosyl)-5-formamido-4-imidazolecarboxamide. 10-Formyltetrahydrofolate + 1-(5'-Phosphoribosyl)-5-amino-4-imidazolecarboxamide <=> Tetrahydrofolate + 1-(5'-Phosphoribosyl)-5-formamido-4-imidazolecarboxamide (R04560, EC 2.1.2.3). Catalysed by phosphoribosylaminoimidazolecarboxamide formyltransferase / IMP cyclohydrolase: F751_4352.
11. 1-(5'-Phosphoribosyl)-5-formamido-4-imidazolecarboxamide <=> IMP. IMP + H2O <=> 1-(5'-Phosphoribosyl)-5-formamido-4-imidazolecarboxamide (R01127, EC 3.5.4.10). Catalysed by phosphoribosylaminoimidazolecarboxamide formyltransferase / IMP cyclohydrolase: F751_4352.

## Adenine ribonucleotide degradation, AMP => Urate (module M00958, partly present)
1. AMP => IMP. AMP + H2O <=> IMP + Ammonia (R00181, EC 3.5.4.6). Catalysed by AMP deaminase: F751_4597.
2. IMP => Inosine. IMP + H2O <=> Inosine + Orthophosphate (R01126, EC 3.1.3.5, 3.1.3.99, 3.1.3.-). Catalysed by 5'-nucleotidase: F751_5601; 5'/3'-nucleotidase: F751_6250; IMP and pyridine-specific 5'-nucleotidase: F751_2896.
3. From the substrate of step 1: AMP => Adenosine. AMP + H2O <=> Adenosine + Orthophosphate (R00183, EC 3.1.3.5). Catalysed by 5'-nucleotidase: F751_5601; 5'/3'-nucleotidase: F751_6250.
4. Adenosine => Inosine. Reaction R01560. No gene is listed for this step.
5. Inosine <=> Hypoxanthine. Reaction R01863. No gene is listed for this step.
6. Hypoxanthine => Xanthine. Hypoxanthine + NAD+ + H2O <=> Xanthine + NADH + H+ (R01768, EC 1.17.1.4). Catalysed by xanthine dehydrogenase/oxidase: F751_6411. Alternatively: Hypoxanthine + Oxygen + H2O <=> Xanthine + Hydrogen peroxide (R01769, EC 1.17.3.2). Catalysed by xanthine dehydrogenase/oxidase: F751_6411.
7. Xanthine => Urate. Xanthine + NAD+ + H2O <=> Urate + NADH + H+ (R02103, EC 1.17.1.4). Catalysed by xanthine dehydrogenase/oxidase: F751_6411. Alternatively: Xanthine + H2O + Oxygen <=> Urate + Hydrogen peroxide (R02107, EC 1.17.3.2). Catalysed by xanthine dehydrogenase/oxidase: F751_6411.

## Adenine ribonucleotide biosynthesis, IMP => ADP,ATP (module M00049, partly present)
1. IMP => N6-(1,2-Dicarboxyethyl)-AMP. GTP + IMP + L-Aspartate <=> GDP + Orthophosphate + N6-(1,2-Dicarboxyethyl)-AMP (R01135, EC 6.3.4.4). Catalysed by adenylosuccinate synthase: F751_1169.
2. N6-(1,2-Dicarboxyethyl)-AMP => AMP. Reaction R01083. No gene is listed for this step.
3. AMP <=> ADP. ATP + AMP <=> 2 ADP (R00127, EC 2.7.4.3). Catalysed by adenylate kinase: F751_1010, F751_1710, F751_1781, F751_1986; adenylate kinase: F751_0852.
4. ADP <=> ATP. ATP + NDP <=> ADP + Nucleoside triphosphate (R00331, EC 2.7.4.6). Catalysed by nucleoside-diphosphate kinase: F751_1060, F751_3486.

## Further reactions
  (S)-Allantoin <=> Allantoate. (S)-Allantoin + H2O <=> Allantoate (R02425, EC 3.5.2.5). Catalysed by allantoinase: F751_5023.
  GMP => Guanosine. GMP + H2O <=> Guanosine + Orthophosphate (R01227, EC 3.1.3.5). Catalysed by 5'-nucleotidase: F751_5601; 5'/3'-nucleotidase: F751_6250.
  D-Ribose 5-phosphate => 5-Phospho-alpha-D-ribose 1-diphosphate. ATP + D-Ribose 5-phosphate <=> AMP + 5-Phospho-alpha-D-ribose 1-diphosphate (R01049, EC 2.7.6.1). Catalysed by ribose-phosphate pyrophosphokinase: F751_6611.
  1-(5'-Phosphoribosyl)-5-amino-4-imidazolecarboxamide <=> 5-Amino-4-imidazolecarboxyamide. 1-(5'-Phosphoribosyl)-5-amino-4-imidazolecarboxamide + Diphosphate <=> 5-Amino-4-imidazolecarboxyamide + 5-Phospho-alpha-D-ribose 1-diphosphate (R04378, EC 2.4.2.7). Catalysed by adenine phosphoribosyltransferase: F751_4400.
  dAMP <=> dADP. ATP + dAMP <=> ADP + dADP (R01547, EC 2.7.4.3). Catalysed by adenylate kinase: F751_1010, F751_1710, F751_1781, F751_1986; adenylate kinase: F751_0852.
  dAMP <=> Deoxyadenosine. dAMP + H2O <=> Deoxyadenosine + Orthophosphate (R02088, EC 3.1.3.5, 3.1.3.89). Catalysed by 5'-nucleotidase: F751_5601; 5'/3'-nucleotidase: F751_6250; 5'-deoxynucleotidase: F751_2041.
  Adenine => 8-Hydroxyadenine. Adenine + NAD+ + H2O <=> 8-Hydroxyadenine + NADH + H+ (R12987, EC 1.17.1.4). Catalysed by xanthine dehydrogenase/oxidase: F751_6411.
  8-Hydroxyadenine => 2,8-Dihydroxyadenine. 8-Hydroxyadenine + NAD+ + H2O <=> 2,8-Dihydroxyadenine + NADH + H+ (R12988, EC 1.17.1.4). Catalysed by xanthine dehydrogenase/oxidase: F751_6411.
  8-Hydroxyadenine => 2,8-Dihydroxyadenine. 8-Hydroxyadenine + H2O + Oxygen <=> 2,8-Dihydroxyadenine + Hydrogen peroxide (R12990, EC 1.17.3.2). Catalysed by xanthine dehydrogenase/oxidase: F751_6411.
  Adenine => 8-Hydroxyadenine. Adenine + H2O + Oxygen <=> 8-Hydroxyadenine + Hydrogen peroxide (R12989, EC 1.17.3.2). Catalysed by xanthine dehydrogenase/oxidase: F751_6411.
  AMP <=> Adenine. AMP + Diphosphate <=> Adenine + 5-Phospho-alpha-D-ribose 1-diphosphate (R00190, EC 2.4.2.7). Catalysed by adenine phosphoribosyltransferase: F751_4400.
  Adenosine <=> AMP. ATP + Adenosine <=> ADP + AMP (R00185, EC 2.7.1.20). Catalysed by adenosine kinase: F751_5663.
  Xanthosine 5'-phosphate => Xanthosine. Xanthosine 5'-phosphate + H2O <=> Xanthosine + Orthophosphate (R02719, EC 3.1.3.5). Catalysed by 5'-nucleotidase: F751_5601; 5'/3'-nucleotidase: F751_6250.
  Allantoate => (S)-Ureidoglycine. Allantoate + H2O <=> (S)-Ureidoglycine + Ammonia + CO2 (R02423, EC 3.5.3.9). Catalysed by allantoate deiminase: F751_2527.
  (S)-Ureidoglycine => (S)-Ureidoglycolate. (S)-Ureidoglycine + H2O <=> (S)-Ureidoglycolate + Ammonia (R05554, EC 3.5.3.26). Catalysed by (S)-ureidoglycine aminohydrolase: F751_2384.
  (S)-Ureidoglycolate <=> Ammonia + CO2 + Glyoxylate. (S)-Ureidoglycolate + H2O <=> Glyoxylate + 2 Ammonia + CO2 (R00469, EC 3.5.1.116). Catalysed by ureidoglycolate amidohydrolase: F751_5617.
  ADP => AMP. ADP + H2O <=> AMP + Orthophosphate (R00122, EC 3.6.1.5). Catalysed by apyrase: F751_5931.
  ATP => ADP. ATP + H2O <=> ADP + Orthophosphate (R00086, EC 3.6.1.5). Catalysed by apyrase: F751_5931.
  GDP => GMP. GDP + H2O <=> GMP + Orthophosphate (R00328, EC 3.6.1.5). Catalysed by apyrase: F751_5931.
  dGTP => dGMP. dGTP + H2O <=> dGMP + Diphosphate (R01855, EC 3.6.1.-). Catalysed by XTP/dITP diphosphohydrolase: F751_2868.
  dGMP <=> Deoxyguanosine. dGMP + H2O <=> Deoxyguanosine + Orthophosphate (R01968, EC 3.1.3.5, 3.1.3.89). Catalysed by 5'-nucleotidase: F751_5601; 5'/3'-nucleotidase: F751_6250; 5'-deoxynucleotidase: F751_2041.
  dGMP <=> dGDP. ATP + dGMP <=> ADP + dGDP (R02090, EC 2.7.4.8). Catalysed by guanylate kinase: F751_3394.
  dZMP => dZDP. dZMP + ATP <=> dZDP + ADP (R12852, EC 2.7.4.8). Catalysed by guanylate kinase: F751_3394.
  dZDP => dZTP. dZDP + ATP <=> dZTP + ADP (R12853, EC 2.7.4.6). Catalysed by nucleoside-diphosphate kinase: F751_1060, F751_3486.
  GTP => GDP. GTP + H2O <=> GDP + Orthophosphate (R00335, EC 3.6.1.5). Catalysed by apyrase: F751_5931.
  GTP => Guanosine 3'-diphosphate 5'-triphosphate. ATP + GTP <=> AMP + Guanosine 3'-diphosphate 5'-triphosphate (R00429, EC 2.7.6.5). Catalysed by GTP pyrophosphokinase: F751_6164.
  P1,P3-Bis(5'-adenosyl) triphosphate => ADP. P1,P3-Bis(5'-adenosyl) triphosphate + H2O <=> ADP + AMP (R00187, EC 3.6.1.29). Catalysed by bis(5'-adenosyl)-triphosphatase: F751_2219.
  ITP => IDP. ITP + H2O <=> IDP + Orthophosphate (R00719, EC 3.6.1.5). Catalysed by apyrase: F751_5931.
  IDP <=> ITP. ATP + IDP <=> ADP + ITP (R00722, EC 2.7.4.6). Catalysed by nucleoside-diphosphate kinase: F751_1060, F751_3486.
  ITP => IMP. ITP + H2O <=> IMP + Diphosphate (R00720, EC 3.6.1.66). Catalysed by XTP/dITP diphosphohydrolase: F751_2868.
  IDP => IMP. IDP + H2O <=> IMP + Orthophosphate (R00961, EC 3.6.1.5). Catalysed by apyrase: F751_5931.
  ADP-ribose => D-Ribose 5-phosphate. ADP-ribose + H2O <=> AMP + D-Ribose 5-phosphate (R01054, EC 3.6.1.13, 3.6.1.53). Catalysed by manganese-dependent ADP-ribose/CDP-alcohol diphosphatase: F751_1456; ADP-ribose/FAD diphosphatase: F751_4893.
  alpha-D-Ribose 1-phosphate <=> D-Ribose 5-phosphate (R01057, EC 5.4.2.2). Catalysed by phosphoglucomutase: F751_4670.
  XTP => Xanthosine 5'-phosphate. XTP + H2O <=> Xanthosine 5'-phosphate + Diphosphate (R02720, EC 3.6.1.66). Catalysed by XTP/dITP diphosphohydrolase: F751_2868.
  dIDP <=> dITP. ATP + dIDP <=> ADP + dITP (R03530, EC 2.7.4.6). Catalysed by nucleoside-diphosphate kinase: F751_1060, F751_3486.
  dITP => 2'-Deoxyinosine 5'-phosphate. dITP + H2O <=> 2'-Deoxyinosine 5'-phosphate + Diphosphate (R03531, EC 3.6.1.66). Catalysed by XTP/dITP diphosphohydrolase: F751_2868.
  3'-AMP => Adenosine. 3'-AMP + H2O <=> Adenosine + Orthophosphate (R01562, EC 3.1.3.6). Catalysed by 5'/3'-nucleotidase: F751_6250.
  Guanosine 3'-phosphate => Guanosine. Guanosine 3'-phosphate + H2O <=> Guanosine + Orthophosphate (R02148, EC 3.1.3.6). Catalysed by 5'/3'-nucleotidase: F751_6250.
  Sulfate => Adenylyl sulfate. ATP + Sulfate <=> Diphosphate + Adenylyl sulfate (R00529, EC 2.7.7.4). Catalysed by sulfate adenylyltransferase: F751_6774.
  Adenylyl sulfate => 3'-Phosphoadenylyl sulfate. ATP + Adenylyl sulfate <=> ADP + 3'-Phosphoadenylyl sulfate (R00509, EC 2.7.1.25). Catalysed by adenylylsulfate kinase: F751_4108.

## Compounds on the reference map, across all species
ATP; ADP; CO2; Ammonia; AMP; GDP; Glycine; DNA; GTP; RNA; Glyoxylate; 3'-Phosphoadenylyl sulfate; Adenosine 3',5'-bisphosphate; Sulfate; L-Glutamine; ITP; Urea; IDP; D-Ribose 5-phosphate; 5-Phospho-alpha-D-ribose 1-diphosphate; IMP; dATP; GMP; Adenine; Carbamoyl phosphate; dADP; Oxalate; Adenosine; Adenylyl sulfate; Guanine; Hypoxanthine; dGTP; HCO3-; Inosine; ADP-ribose; Deoxyguanosine; dAMP; dGDP; dGMP; Urate; Xanthine; Guanosine; Allantoate; Deoxyadenosine; 3',5'-Cyclic AMP; (S)-Ureidoglycolate; alpha-D-Ribose 1-phosphate; Xanthosine 5'-phosphate; XTP; Oxalureate; 3',5'-Cyclic GMP; Guanosine 3',5'-bis(diphosphate); P1,P4-Bis(5'-adenosyl)tetraphosphate; P1,P4-Bis(5'-guanosyl) tetraphosphate; dIDP; dITP; 3'-AMP; Oxamate; Xanthosine; (S)-Ureidoglycine; (R)(-)-Allantoin; (S)-Allantoin; 2',3'-Cyclic AMP; N-Formiminoglycine; 5-Phosphoribosylamine; Aminoimidazole ribotide; Adenosine tetraphosphate; Inosine 5'-tetraphosphate; N6-(1,2-Dicarboxyethyl)-AMP; 5'-Phosphoribosylglycinamide; 5-Amino-4-imidazolecarboxyamide; 5'-Phosphoribosyl-N-formylglycinamide; P1,P4-Bis(5'-xanthosyl) tetraphosphate; Guanosine 3'-diphosphate 5'-triphosphate; 2-(Formamido)-N1-(5'-phosphoribosyl)acetamidine; 1-(5'-Phosphoribosyl)-5-amino-4-imidazolecarboxamide; 1-(5'-Phosphoribosyl)-5-formamido-4-imidazolecarboxamide; 1-(5-Phospho-D-ribosyl)-5-amino-4-imidazolecarboxylate; 1-(5'-Phosphoribosyl)-5-amino-4-(N-succinocarboxamide)-imidazole; 5-Aminoimidazole; Deoxyinosine; Urate-3-ribonucleoside; 5-Ureido-4-imidazole carboxylate; 5-Amino-4-imidazole carboxylate; Acetyl adenylate; Guanosine 3'-phosphate; 2',3'-Cyclic GMP; Imidazolone; 2'-Deoxyinosine 5'-phosphate; P1,P3-Bis(5'-adenosyl) triphosphate; 5'-Benzoylphosphoadenosine; 5'-Butyrylphosphoinosine; 5-Hydroxyisourate; 5-Hydroxy-2-oxo-4-ureido-2,5-dihydro-1H-imidazole-5-carboxylate; 5-Carboxyamino-1-(5-phospho-D-ribosyl)imidazole; N6-Succino-2-amino-2'-deoxyadenylate; dZMP; dZDP; dZTP; 8-Hydroxyadenine; 2,8-Dihydroxyadenine

## Modules complete in this genome
  Guanine ribonucleotide biosynthesis, IMP => GDP,GTP (M00050)
  Deoxyribonucleotide biosynthesis, ADP/GDP/CDP/UDP => dATP/dGTP/dCTP/dUTP (M00053)
  PRPP biosynthesis, ribose-5P => PRPP (M00005)

## Related pathways
  Pentose phosphate pathway; Arginine biosynthesis; Alanine, aspartate and glutamate metabolism; Glycine, serine and threonine metabolism; Histidine metabolism; Glyoxylate and dicarboxylate metabolism; Thiamine metabolism; Riboflavin metabolism; Folate biosynthesis
